Amino sugar and nucleotide sugar metabolism - Candidatus Nitrotoga arctica
KEGG pathway narc00520
Organism: Candidatus Nitrotoga arctica (Prokaryotes > Bacteria > Betaproteobacteria > Nitrotoga)
Derived from the reference map by orthology, which does not show that the pathway is active here.
Class: Metabolism > Glycan biosynthesis and metabolism

[UDP-MurNAc biosynthesis, Fru-6P => UDP-MurNAc (module M00995, complete in this genome)]
(1) D-Fructose 6-phosphate => D-Glucosamine 6-phosphate. L-Glutamine + D-Fructose 6-phosphate <=> L-Glutamate + D-Glucosamine 6-phosphate (R00768, EC 2.6.1.16). Catalysed by glutamine---fructose-6-phosphate transaminase (isomerizing): glmS (NTG6680_0690).
(2) D-Glucosamine 6-phosphate <=> alpha-D-Glucosamine 1-phosphate. alpha-D-Glucosamine 1-phosphate <=> D-Glucosamine 6-phosphate (R02060, EC 5.4.2.10). Catalysed by phosphoglucosamine mutase: glmM (NTG6680_2476).
(3) alpha-D-Glucosamine 1-phosphate => N-Acetyl-alpha-D-glucosamine 1-phosphate. Acetyl-CoA + alpha-D-Glucosamine 1-phosphate <=> CoA + N-Acetyl-alpha-D-glucosamine 1-phosphate (R05332, EC 2.3.1.157). Catalysed by bifunctional UDP-N-acetylglucosamine pyrophosphorylase / glucosamine-1-phosphate N-acetyltransferase: glmU (NTG6680_3176).
(4) N-Acetyl-alpha-D-glucosamine 1-phosphate => UDP-N-acetyl-alpha-D-glucosamine. UTP + N-Acetyl-alpha-D-glucosamine 1-phosphate <=> Diphosphate + UDP-N-acetyl-alpha-D-glucosamine (R00416, EC 2.7.7.23). Catalysed by bifunctional UDP-N-acetylglucosamine pyrophosphorylase / glucosamine-1-phosphate N-acetyltransferase: glmU.
(5) UDP-N-acetyl-alpha-D-glucosamine => UDP-N-acetyl-3-(1-carboxyvinyl)-D-glucosamine. Phosphoenolpyruvate + UDP-N-acetyl-alpha-D-glucosamine <=> UDP-N-acetyl-3-(1-carboxyvinyl)-D-glucosamine + Orthophosphate (R00660, EC 2.5.1.7). Catalysed by UDP-N-acetylglucosamine 1-carboxyvinyltransferase: murA (NTG6680_3145).
(6) UDP-N-acetyl-3-(1-carboxyvinyl)-D-glucosamine => UDP-N-acetylmuramate. UDP-N-acetylmuramate + NAD+ <=> UDP-N-acetyl-3-(1-carboxyvinyl)-D-glucosamine + NADH + H+ (R03191, EC 1.3.1.98). Catalysed by UDP-N-acetylmuramate dehydrogenase: murB (NTG6680_3065). Alternatively: UDP-N-acetylmuramate + NADP+ <=> UDP-N-acetyl-3-(1-carboxyvinyl)-D-glucosamine + NADPH + H+ (R03192, EC 1.3.1.98). Catalysed by UDP-N-acetylmuramate dehydrogenase: murB.

[UDP-MurNAc biosynthesis, anhMurNAc => UDP-MurNAc (module M00996, complete in this genome)]
(1) 1,6-Anhydro-N-acetyl-beta-muramate => N-Acetylmuramic acid 6-phosphate. ATP + 1,6-Anhydro-N-acetyl-beta-muramate + H2O <=> ADP + N-Acetylmuramic acid 6-phosphate (R12755, EC 2.7.1.170). Catalysed by anhydro-N-acetylmuramic acid kinase: anmK (NTG6680_2826).
(2) N-Acetylmuramic acid 6-phosphate => N-Acetylmuramate. N-Acetylmuramic acid 6-phosphate + H2O <=> N-Acetylmuramate + Orthophosphate (R11785, EC 3.1.3.105). Catalysed by N-acetyl-D-muramate 6-phosphate phosphatase: NTG6680_2188.
(3) N-Acetylmuramate => N-Acetylmuramic acid alpha-1-phosphate. N-Acetylmuramate + ATP <=> N-Acetylmuramic acid alpha-1-phosphate + ADP (R11024, EC 2.7.1.221). Catalysed by N-acetylmuramate 1-kinase: amgK (NTG6680_0166).
(4) N-Acetylmuramic acid alpha-1-phosphate => UDP-N-acetylmuramate. N-Acetylmuramic acid alpha-1-phosphate + UTP <=> UDP-N-acetylmuramate + Diphosphate (R11025, EC 2.7.7.99). Catalysed by N-acetyl-alpha-D-muramate 1-phosphate uridylyltransferase: murU (NTG6680_0167).

[UDP-Glc biosynthesis, Glc => UDP-Glc (module M00549, complete in this genome)]
(1) alpha-D-Glucose => alpha-D-Glucose 6-phosphate. ATP + alpha-D-Glucose <=> ADP + alpha-D-Glucose 6-phosphate (R01786, EC 2.7.1.2). Catalysed by glucokinase: glk (NTG6680_1703).
(2) alpha-D-Glucose 6-phosphate <=> D-Glucose 1-phosphate. D-Glucose 1-phosphate <=> alpha-D-Glucose 6-phosphate (R00959, EC 5.4.2.2). Catalysed by phosphoglucomutase: pgm (NTG6680_2995); phosphomannomutase / phosphoglucomutase: pgm (NTG6680_0948).
(3) D-Glucose 1-phosphate <=> UDP-glucose. UTP + D-Glucose 1-phosphate <=> Diphosphate + UDP-glucose (R00289, EC 2.7.7.9). Catalysed by UTP--glucose-1-phosphate uridylyltransferase: galU (NTG6680_1589).

[GDP-Man biosynthesis, Fru-6P => GDP-Man (module M01000, complete in this genome)]
(1) D-Fructose 6-phosphate <=> D-Mannose 6-phosphate. D-Mannose 6-phosphate <=> D-Fructose 6-phosphate (R00772, EC 5.3.1.8). Catalysed by mannose-1-phosphate guanylyltransferase / mannose-6-phosphate isomerase: cpsB (NTG6680_2780).
(2) D-Mannose 6-phosphate <=> D-Mannose 1-phosphate (R01818, EC 5.4.2.8). Catalysed by phosphomannomutase / phosphoglucomutase: pgm.
(3) D-Mannose 1-phosphate <=> GDP-mannose. GTP + D-Mannose 1-phosphate <=> Diphosphate + GDP-mannose (R00885, EC 2.7.7.13). Catalysed by mannose-1-phosphate guanylyltransferase / mannose-6-phosphate isomerase: cpsB.

[UDP-Xyl/L-Ara biosynthesis, UDP-Glc => UDP-Xyl => UDP-L-Ala (module M00997, partly present)]
(1) UDP-glucose => UDP-glucuronate. UDP-glucose + H2O + 2 NAD+ <=> UDP-glucuronate + 2 NADH + 2 H+ (R00286, EC 1.1.1.22). Catalysed by UDPglucose 6-dehydrogenase: udg (NTG6680_2779).
(2) UDP-glucuronate => UDP-D-xylose. UDP-glucuronate <=> UDP-D-xylose + CO2 (R01384, EC 4.1.1.35). Catalysed by UDP-glucuronate decarboxylase: NTG6680_0079.
(3) UDP-D-xylose <=> UDP-L-arabinose. Reaction R01473. No gene is listed for this step.

[Further reactions]
* UDP-glucose <=> UDP-alpha-D-galactose (R00291, EC 5.1.3.2). Catalysed by UDP-glucose 4-epimerase: galE (NTG6680_0453).
* UDP-N-acetyl-alpha-D-glucosamine <=> UDP-N-acetyl-D-galactosamine (R00418, EC 5.1.3.7). Catalysed by UDP-N-acetylglucosamine/UDP-N-acetyl-alpha-D-glucosaminouronate 4-epimerase: vipB (NTG6680_2254).
* UDP-N-acetyl-alpha-D-glucosamine <=> UDP-N-acetyl-D-mannosamine (R00420, EC 5.1.3.14). Catalysed by UDP-N-acetylglucosamine 2-epimerase (non-hydrolysing): wecB (NTG6680_2277).
* N-Acetyl-D-glucosamine => N-Acetyl-alpha-D-glucosamine 1-phosphate. N-Acetyl-D-glucosamine + ATP <=> N-Acetyl-alpha-D-glucosamine 1-phosphate + ADP (R08968, EC 2.7.1.162, 2.7.1.-). Catalysed by N-acetylmuramate 1-kinase: amgK.
* Chitosan => D-Glucosaminide. Chitosan + H2O <=> D-Glucosaminide + Chitosan (R02833, EC 3.2.1.132). Catalysed by chitosanase: NTG6680_0240.
* Chitobiose => N-Acetyl-D-glucosamine. Chitobiose + H2O <=> 2 N-Acetyl-D-glucosamine (R00022, EC 3.2.1.52). Catalysed by beta-N-acetylhexosaminidase: nagZ (NTG6680_1795).
* alpha-D-Glucose 6-phosphate <=> beta-D-Fructose 6-phosphate (R02740, EC 5.3.1.9). Catalysed by glucose-6-phosphate isomerase: pgi (NTG6680_1764).
* alpha-D-Glucose 6-phosphate <=> D-Fructose 6-phosphate (R13199, EC 5.3.1.9). Catalysed by glucose-6-phosphate isomerase: pgi.
* D-Glucose 1-phosphate <=> ADP-glucose. ATP + D-Glucose 1-phosphate <=> Diphosphate + ADP-glucose (R00948, EC 2.7.7.27). Catalysed by glucose-1-phosphate adenylyltransferase: glgC (NTG6680_1762).
* D-Mannose => D-Mannose 6-phosphate. Protein N(pi)-phospho-L-histidine + D-Mannose <=> Protein histidine + D-Mannose 6-phosphate (R02630, EC 2.7.1.191). Catalysed by mannose PTS system EIIA component: NTG6680_2006.
* GDP-L-fucose <=> GDP-4-dehydro-6-deoxy-D-mannose. GDP-L-fucose + NADP+ <=> GDP-4-dehydro-6-deoxy-D-mannose + NADPH + H+ (R05692, EC 1.1.1.271). Catalysed by GDP-L-fucose synthase: fcl (NTG6680_2305).

[Other genes on the map]
* capL (NTG6680_2220): Protein CapL [K02474; EC 1.1.1.136, 1.1.1.-]
* arnC (NTG6680_2213): undecaprenyl-phosphate 4-deoxy-4-formamido-L-arabinose transferase [K10012; EC 2.4.2.53]
* NTG6680_2211: Polymyxin resistance protein PmrJ, predicted deacetylase [K13014; EC 3.5.1.-]
* gmd (NTG6680_2304): GDP-mannose 4,6-dehydratase [K01711; EC 4.2.1.47]
* gmd (NTG6680_2773): GDP-mannose 4,6-dehydratase [K01711; EC 4.2.1.47]
* ascD (NTG6680_0130): CDP-6-deoxy-L-threo-D-glycero-4-hexulose-3-dehydrase reductase [K00523; EC 1.17.1.1]

[Modules complete in this genome]
* UDP-Glc biosynthesis, Glc => UDP-Glc (M00549)
* UDP-GlcNAc biosynthesis, prokaryotes, Fru-6P => UDP-GlcNAc (M00909)
* UDP-MurNAc biosynthesis, Fru-6P => UDP-MurNAc (M00995)
* UDP-MurNAc biosynthesis, anhMurNAc => UDP-MurNAc (M00996)
* GDP-Man biosynthesis, Fru-6P => GDP-Man (M01000)
